Processing of DNA double-strand break ends

Organism: Bos taurus
Source: Reactome R-BTA-5693607

Inferred computationally, by protein orthology, from the curated human pathway; names of forms and residue numbers follow that pathway's proteins.

Part of: HDR through Homologous Recombination (HRR) or Single Strand Annealing (SSA)

Evidence (PubMed): 21325134, 21659603, 25122754, 21240188, 19357644, 23468639, 25659039, 18171670, 22231403, 20965415, 25558984

Steps in order:

(1) PIAS4 SUMOylates MDC1
Equation: DNA DNA DSBs:p-MRN:p-S1981,Ac-K3016-ATM:KAT5:K63PolyUb-K14,K16,p-S139-H2AFX,Me2K21-HIST1H4A-Nucleosome:p-5T-MDC1:p-S102-WHSC1:RNF8:Zn2+:SUMO1:p-T4827-HERC2:UBE2N:UBE2V2:RNF168:PIAS4:p-S25,S1778-TP53BP1:p-5S,2T-BRCA1-A complex + 4 SUMO2:UBE2I -> 4 UBE2I + DNA DNA DSBs:p-MRN:p-S1981,Ac-K3016-ATM:KAT5:K63PolyUb-K14,K16,p-S139-H2AFX,Me2K21-HIST1H4A-Nucleosome:SUMO2:K1840,p-5T-MDC1:p-S102-WHSC1:RNF8:Zn2+:SUMO1:p-T4827-HERC2:UBE2N:UBE2V2:RNF168:PIAS4:p-S25,S1778-TP53BP1:p-5S,2T-BRCA1-A complex
Location: nucleoplasm
Catalyst: DNA DNA DSBs:p-MRN:p-S1981,Ac-K3016-ATM:KAT5:K63PolyUb-K14,K16,p-S139-H2AFX,Me2K21-HIST1H4A-Nucleosome:p-5T-MDC1:p-S102-WHSC1:RNF8:Zn2+:SUMO1:p-T4827-HERC2:UBE2N:UBE2V2:RNF168:PIAS4:p-S25,S1778-TP53BP1:p-5S,2T-BRCA1-A complex, SUMO transferase activity (active unit: PIAS4)
Where:
  DNA DNA DSBs:p-MRN:p-S1981,Ac-K3016-ATM:KAT5:K63PolyUb-K14,K16,p-S139-H2AFX,Me2K21-HIST1H4A-Nucleosome:p-5T-MDC1:p-S102-WHSC1:RNF8:Zn2+:SUMO1:p-T4827-HERC2:UBE2N:UBE2V2:RNF168:PIAS4:p-S25,S1778-TP53BP1:p-5S,2T-BRCA1-A complex = complex of p-5S,2T-BRCA1-A Complex, DNA DNA DSBs:p-MRN:p-S1981,Ac-K3016-ATM:KAT5:K63PolyUb-K14,K16,p-S139-H2AFX,Me2K21-HIST1H4A-Nucleosome:p-5T-MDC1:p-S102-WHSC1:RNF8:Zn2+:SUMO1:p-T4827-HERC2:UBE2N:UBE2V2:RNF168:PIAS4:p-S25,S1778-TP53BP1
  p-5S,2T-BRCA1-A Complex = complex of BRCC3, BABAM1, p-5S-BRCA1:p-2T-BARD1, phospho-ABRAXAS1, BABAM2, UIMC1
  p-5S-BRCA1:p-2T-BARD1 = any of p-5S-BRCA1:p-2T-BARD1, K6PolyUb,p-5S-BRCA1:K6PolyUb,p-2T-BARD1
  K6PolyUb,p-5S-BRCA1:K6PolyUb,p-2T-BARD1 = complex of phospho-BRCA1 {O-phospho-L-serine at 988, O-phospho-L-serine at 1387, O-phospho-L-serine at 1423, O-phospho-L-serine at 1457, O-phospho-L-serine at 1524, ubiquitinylated lysine}, phospho-BARD1 {ubiquitinylated lysine, O-phospho-L-threonine at 714, O-phospho-L-threonine at 734}
  phospho-ABRAXAS1: with O-phospho-L-serine at 406
  DNA DNA DSBs:p-MRN:p-S1981,Ac-K3016-ATM:KAT5:K63PolyUb-K14,K16,p-S139-H2AFX,Me2K21-HIST1H4A-Nucleosome:p-5T-MDC1:p-S102-WHSC1:RNF8:Zn2+:SUMO1:p-T4827-HERC2:UBE2N:UBE2V2:RNF168:PIAS4:p-S25,S1778-TP53BP1 = complex of DNA DSBs:p-MRN:p-S1981,Ac-K3016-ATM:KAT5:K63PolyUb-K14,K16,p-S139-H2AFX,Me2K21-HIST1H4A-Nucleosome:p-5T-MDC1:p-S102-WHSC1:RNF8:Zn2+:SUMO1:p-T4827-HERC2:UBE2N:UBE2V2:RNF168:PIAS4, phospho-TP53BP1
  DNA DSBs:p-MRN:p-S1981,Ac-K3016-ATM:KAT5:K63PolyUb-K14,K16,p-S139-H2AFX,Me2K21-HIST1H4A-Nucleosome:p-5T-MDC1:p-S102-WHSC1:RNF8:Zn2+:SUMO1:p-T4827-HERC2:UBE2N:UBE2V2:RNF168:PIAS4 = complex of DNA DSBs:p-MRN:p-S1981,Ac-K3016-ATM:KAT5:K63PolyUb-K14,K16,p-S139-H2AFX,Me2K21-HIST1H4A-Nucleosome:p-5T-MDC1:p-S102-WHSC1, RNF168, PIAS4, RNF8:Zn2+:SUMO1:p-T4827-HERC2:UBE2N:UBE2V2
  DNA DSBs:p-MRN:p-S1981,Ac-K3016-ATM:KAT5:K63PolyUb-K14,K16,p-S139-H2AFX,Me2K21-HIST1H4A-Nucleosome:p-5T-MDC1:p-S102-WHSC1 = complex of DNA DSBs:p-MRN:p-S1981,Ac-K3016-ATM:KAT5:K63PolyUb-K14,K16,p-S139-H2AFX,Me2K21-HIST1H4A-Nucleosome:p-5T-MDC1, phospho-NSD2
  DNA DSBs:p-MRN:p-S1981,Ac-K3016-ATM:KAT5:K63PolyUb-K14,K16,p-S139-H2AFX,Me2K21-HIST1H4A-Nucleosome:p-5T-MDC1 = complex of p-5T-MDC1, DNA DSBs:p-MRN:p-S1981,Ac-K3016-ATM:KAT5:K63PolyUb-K14,K16,p-S139-H2AFX,Me2K21-HIST1H4A-Nucleosome
  p-5T-MDC1 = complex of 2 phospho-MDC1 {O-phospho-L-threonine at 4, O-phospho-L-threonine at 699, O-phospho-L-threonine at 719, O-phospho-L-threonine at 752, O-phospho-L-threonine at 765}
  DNA DSBs:p-MRN:p-S1981,Ac-K3016-ATM:KAT5:K63PolyUb-K14,K16,p-S139-H2AFX,Me2K21-HIST1H4A-Nucleosome = complex of DNA DSB:p-MRN:p-S1981,Ac-K3016-ATM:KAT5, K63PolyUb:K14,K16,p-S139-H2AFX,Me2K21-HIST1H4A-Nucleosome
  DNA DSB:p-MRN:p-S1981,Ac-K3016-ATM:KAT5 = complex of DNA DSBs:p-MRN, phospho-ATM, KAT5
  DNA DSBs:p-MRN = complex of DNA double-strand break ends, p-MRN
  p-MRN = complex of MRE11, phospho-NBN, RAD50
  phospho-NBN: with O-phospho-L-serine at 343
  phospho-ATM: with O-phospho-L-serine at 1981, N6-acetyl-L-lysine at 3016
  K63PolyUb:K14,K16,p-S139-H2AFX,Me2K21-HIST1H4A-Nucleosome = complex of 2 Homologues of HIST3H3, 2 Histone H2B, 2 Ghost homologue of K63PolyUb-K14,K16,p-S140-H2AFX, 2 Me2K21-HIST1H4 (H4C3)
  Homologues of HIST3H3 = any of H3-4, HIST3H3 (LOC107131750)
  Histone H2B = any of A0A452DJK3, HIST3H2BB homologue H2BC26, H2B1_BOVIN, Homologues of HIST1H2BL, HIST1H2BN homologue H2AC12, HIST1H2BB, HIST1H2BH homologue F2Z4E8, HIST1H2BO homologue G3MXG1, HIST2H2BE homologue E1BHL3, A0A3Q1MEU7
  Homologues of HIST1H2BL = any of HIST1H2BL homologue E1B7N8, HIST1H2BL homologue E1B896, HIST1H2BL homologue E1B975, HIST1H2BL homologue E1BAA6, HIST1H2BL homologue E1BDE9, HIST1H2BL homologue E1BL10, HIST1H2BL homologue E1BL49, HIST1H2BL homologue E1BM22, HIST1H2BL homologue E1BPK0, HIST1H2BL homologue F1MJU1, HIST1H2BL homologue F1N6G1, HIST1H2BL homologue G3MWH4, HIST1H2BL homologue G3MXG7, HIST1H2BL homologue G3MXL0, HIST1H2BL homologue G3MXT2, HIST1H2BL homologue G3MYB1, HIST1H2BL homologue G3MZR4, HIST1H2BL homologue G3N011, HIST1H2BL homologue G3N080, HIST1H2BL homologue G3N0F3, HIST1H2BL homologue G3N0L9, HIST1H2BL homologue G3N1G0, HIST1H2BL homologue G3N1R5, HIST1H2BL homologue G3N3L9, HIST1H2BL homologue G5E6I9, HIST1H2BL homologue G5E6T5, H2B1_BOVIN, H2B
  Me2K21-HIST1H4 (H4C3): with N6,N6-dimethyl-L-lysine at 21
  phospho-NSD2: with O-phospho-L-serine at 102
  RNF8:Zn2+:SUMO1:p-T4827-HERC2:UBE2N:UBE2V2 = complex of RNF8:Zn2+:SUMO1:p-T4827-HERC2, UBE2N:UBE2V2
  RNF8:Zn2+:SUMO1:p-T4827-HERC2 = complex of RNF8:Zn2+, phospho-HERC2 {sumoylated lysine, O-phospho-L-threonine at 4827}
  RNF8:Zn2+ = complex of 2 Zn2+, 2 RNF8
  UBE2N:UBE2V2 = complex of A0A3Q1MNS5, UBE2N
  phospho-TP53BP1: with O-phospho-L-serine at 25, O-phospho-L-serine at 1778
  SUMO2:UBE2I = complex of UBE2I-G93-SUMO2, SUMO2-C93-UBE2I
  UBE2I-G93-SUMO2: with S-(glycyl)-L-cysteine (Cys-Gly) at 93
  SUMO2-C93-UBE2I: with S-(glycyl)-L-cysteine (Cys-Gly) at 93
  DNA DNA DSBs:p-MRN:p-S1981,Ac-K3016-ATM:KAT5:K63PolyUb-K14,K16,p-S139-H2AFX,Me2K21-HIST1H4A-Nucleosome:SUMO2:K1840,p-5T-MDC1:p-S102-WHSC1:RNF8:Zn2+:SUMO1:p-T4827-HERC2:UBE2N:UBE2V2:RNF168:PIAS4:p-S25,S1778-TP53BP1:p-5S,2T-BRCA1-A complex = complex of p-5S,2T-BRCA1-A Complex, DNA DNA DSBs:p-MRN:p-S1981,Ac-K3016-ATM:KAT5:K63PolyUb-K14,K16,p-S139-H2AFX,Me2K21-HIST1H4A-Nucleosome:SUMO2:K1840,p-5T-MDC1:p-S102-WHSC1:RNF8:Zn2+:SUMO1:p-T4827-HERC2:UBE2N:UBE2V2:RNF168:PIAS4:p-S25,S1778-TP53BP1
  DNA DNA DSBs:p-MRN:p-S1981,Ac-K3016-ATM:KAT5:K63PolyUb-K14,K16,p-S139-H2AFX,Me2K21-HIST1H4A-Nucleosome:SUMO2:K1840,p-5T-MDC1:p-S102-WHSC1:RNF8:Zn2+:SUMO1:p-T4827-HERC2:UBE2N:UBE2V2:RNF168:PIAS4:p-S25,S1778-TP53BP1 = complex of DNA DSBs:p-MRN:p-S1981,Ac-K3016-ATM:KAT5:K63PolyUb-K14,K16,p-S139-H2AFX,Me2K21-HIST1H4A-Nucleosome:SUMO2:K1840,p-5T-MDC1:p-S102-WHSC1:RNF8:Zn2+:SUMO1:p-T4827-HERC2:UBE2N:UBE2V2:RNF168:PIAS4, phospho-TP53BP1
  DNA DSBs:p-MRN:p-S1981,Ac-K3016-ATM:KAT5:K63PolyUb-K14,K16,p-S139-H2AFX,Me2K21-HIST1H4A-Nucleosome:SUMO2:K1840,p-5T-MDC1:p-S102-WHSC1:RNF8:Zn2+:SUMO1:p-T4827-HERC2:UBE2N:UBE2V2:RNF168:PIAS4 = complex of RNF168, PIAS4, RNF8:Zn2+:SUMO1:p-T4827-HERC2:UBE2N:UBE2V2, DNA DSBs:p-MRN:p-S1981,Ac-K3016-ATM:KAT5:K63PolyUb-K14,K16,p-S139-H2AFX,Me2K21-HIST1H4A-Nucleosome:SUMO2:K1840,p-5T-MDC1:p-S102-WHSC1
  DNA DSBs:p-MRN:p-S1981,Ac-K3016-ATM:KAT5:K63PolyUb-K14,K16,p-S139-H2AFX,Me2K21-HIST1H4A-Nucleosome:SUMO2:K1840,p-5T-MDC1:p-S102-WHSC1 = complex of DNA DSBs:p-MRN:p-S1981,Ac-K3016-ATM:KAT5:K63PolyUb-K14,K16,p-S139-H2AFX,Me2K21-HIST1H4A-Nucleosome:SUMO2:K1840,p-5T-MDC1, phospho-NSD2
  DNA DSBs:p-MRN:p-S1981,Ac-K3016-ATM:KAT5:K63PolyUb-K14,K16,p-S139-H2AFX,Me2K21-HIST1H4A-Nucleosome:SUMO2:K1840,p-5T-MDC1 = complex of SUMO2:K1840,p-5T-MDC1 dimer, DNA DSBs:p-MRN:p-S1981,Ac-K3016-ATM:KAT5:K63PolyUb-K14,K16,p-S139-H2AFX,Me2K21-HIST1H4A-Nucleosome
  SUMO2:K1840,p-5T-MDC1 dimer = complex of 2 phospho-MDC1 {O-phospho-L-threonine at 4, O-phospho-L-threonine at 699, O-phospho-L-threonine at 719, O-phospho-L-threonine at 752, O-phospho-L-threonine at 765, sumoylated lysine at 1840}
Evidence (PubMed): 22661230, 22635276
Follows, from another pathway: CHEK2 phosphorylates BRCA1 (in Recruitment and ATM-mediated phosphorylation of repair and signaling proteins at DNA double strand breaks)
Next: step 2

(2) RNF4 ubiquitinates MDC1
Equation: 6 Ubiquitin + DNA DNA DSBs:p-MRN:p-S1981,Ac-K3016-ATM:KAT5:K63PolyUb-K14,K16,p-S139-H2AFX,Me2K21-HIST1H4A-Nucleosome:SUMO2:K1840,p-5T-MDC1:p-S102-WHSC1:RNF8:Zn2+:SUMO1:p-T4827-HERC2:UBE2N:UBE2V2:RNF168:PIAS4:p-S25,S1778-TP53BP1:p-5S,2T-BRCA1-A complex -> RNF8:Zn2+ + BRCC3 + DNA DSB:p-MRN:p-S1981,Ac-K3016-ATM:KAT5 + RNF168 + PIAS4 + K63PolyUb:K14,K16,p-S139-H2AFX,Me2K21-HIST1H4A-Nucleosome + BABAM2 + phospho-HERC2 {sumoylated lysine, O-phospho-L-threonine at 4827} + UIMC1 + K48PolyUb:SUMO2:K1840,p-5T-MDC1 dimer + BABAM1 + p-5S-BRCA1:p-2T-BARD1 + phospho-ABRAXAS1 + phospho-NSD2 + UBE2N:UBE2V2 + phospho-TP53BP1
Location: nucleoplasm
Catalyst: RNF4 homodimer, ubiquitin protein ligase activity (EC 2.3.2.-)
Where:
  Ubiquitin = any of UBB(1-76), UBA52(1-76), RPS27A(1-76), UBC(1-76)
  K48PolyUb:SUMO2:K1840,p-5T-MDC1 dimer = complex of 2 phospho-MDC1 {O-phospho-L-threonine at 4, O-phospho-L-threonine at 699, O-phospho-L-threonine at 719, O-phospho-L-threonine at 752, O-phospho-L-threonine at 765, sumoylated lysine at 1840, ubiquitinylated lysine}
  RNF4 homodimer = complex of 2 RNF4
Evidence (PubMed): 22661230, 22635276, 22661229
Next: step 7, step 4

(3) SIRT6 deacetylates RBBP8
Equation: 4 NAD + Ac-K-RBBP8 homotetramer -> RBBP8 homotetramer + 4 2'-O-acetyl-ADP-ribose + 4 NAM
Location: nucleoplasm
Catalyst: SIRT6, NAD-dependent protein lysine deacetylase activity (EC 2.3.1.286)
Where:
  Ac-K-RBBP8 homotetramer = complex of 4 Ac-K-RBBP8
  Ac-K-RBBP8: with N6-acetyl-L-lysine
  RBBP8 homotetramer = complex of 4 RBBP8
  2'-O-acetyl-ADP-ribose = 2''-O-acetyl-ADP-D-ribose(2-)
  NAM = nicotinamide
Evidence (PubMed): 29025907, 26549451, 36172813
Next: step 4
Leads on, in another pathway, to: HDR through MMEJ (alt-NHEJ); MRN complex binds RBBP8 (in HDR through MMEJ (alt-NHEJ))

(4) MRN complex binds CDK2 and RBBP8
Equation: CCNA:p-T160-CDK2 + RBBP8 homotetramer + DNA DSB:p-MRN:p-S1981,Ac-K3016-ATM:KAT5 -> DNA DSBs:p-MRN:p-S1981,Ac-K3016-ATM:KAT5:CCNA:p-T160-CDK2:RBBP8
Location: nucleoplasm
Where:
  CCNA:p-T160-CDK2 = complex of CCNA, p-T160-CDK2
  CCNA = any of CCNA1, CCNA2
  p-T160-CDK2: with O-phospho-L-threonine at 160
  DNA DSBs:p-MRN:p-S1981,Ac-K3016-ATM:KAT5:CCNA:p-T160-CDK2:RBBP8 = complex of CCNA:p-T160-CDK2, RBBP8 homotetramer, DNA DSB:p-MRN:p-S1981,Ac-K3016-ATM:KAT5
Evidence (PubMed): 22231403, 25558984
Next: step 5

(5) CDK2 phosphorylates RBBP8
Equation: 8 ATP + DNA DSBs:p-MRN:p-S1981,Ac-K3016-ATM:KAT5:CCNA:p-T160-CDK2:RBBP8 -> CCNA:p-T160-CDK2 + DNA DSBs:p-MRN:p-S327,T847-RBBP8:p-S1981,Ac-K3016-ATM:KAT5 + 8 ADP
Location: nucleoplasm
Catalyst: DNA DSBs:p-MRN:p-S1981,Ac-K3016-ATM:KAT5:CCNA:p-T160-CDK2:RBBP8, protein serine/threonine kinase activity (active unit: CCNA:p-T160-CDK2) (EC 2.7.11.-)
Where:
  DNA DSBs:p-MRN:p-S327,T847-RBBP8:p-S1981,Ac-K3016-ATM:KAT5 = complex of DNA DSB:p-MRN:p-S1981,Ac-K3016-ATM:KAT5, p-S327,T847-RBBP8 homotetramer
  p-S327,T847-RBBP8 homotetramer = complex of 4 phospho-RBBP8 {O-phospho-L-serine at 327, O-phospho-L-threonine at 847}
Evidence (PubMed): 22231403
Next: step 6

(6) ATM phosphorylates RBBP8
Equation: 4 ATP + DNA DSBs:p-MRN:p-S327,T847-RBBP8:p-S1981,Ac-K3016-ATM:KAT5 -> DNA DSBs:p-MRN:p-S327,T847,T859-RBBP8:p-S1981,Ac-K3016-ATM:KAT5 + 4 ADP
Location: nucleoplasm
Catalyst: DNA DSBs:p-MRN:p-S327,T847-RBBP8:p-S1981,Ac-K3016-ATM:KAT5, protein serine/threonine kinase activity (active unit: phospho-ATM) (EC 2.7.11.-)
Where:
  DNA DSBs:p-MRN:p-S327,T847,T859-RBBP8:p-S1981,Ac-K3016-ATM:KAT5 = complex of DNA DSB:p-MRN:p-S1981,Ac-K3016-ATM:KAT5, p-S327,T847,T859-RBBP8 homotetramer
  p-S327,T847,T859-RBBP8 homotetramer = complex of 4 phospho-RBBP8 {O-phospho-L-serine at 327, O-phospho-L-threonine at 847, O-phospho-L-threonine at 859}
Evidence (PubMed): 23468639
Next: step 7

(7) BRCA1 binds phosphorylated RBBP8
Equation: p-5S-BRCA1:p-2T-BARD1 + DNA DSBs:p-MRN:p-S327,T847,T859-RBBP8:p-S1981,Ac-K3016-ATM:KAT5 -> DNA DSBs:p-MRN:p-S1981,Ac-K3016-ATM:KAT5:p-BRCA1-C complex
Location: nucleoplasm
Where:
  DNA DSBs:p-MRN:p-S1981,Ac-K3016-ATM:KAT5:p-BRCA1-C complex = complex of DNA DSB:p-MRN:p-S1981,Ac-K3016-ATM:KAT5, BRCA1-C complex
  BRCA1-C complex = complex of p-5S-BRCA1:p-2T-BARD1, p-S327,T847,T859-RBBP8 homotetramer
Evidence (PubMed): 19357644, 21335604, 25659039, 18171670
Next: step 8

(8) Initial resection of double-strand break ends
Equation: DNA DSBs:p-MRN:p-S1981,Ac-K3016-ATM:KAT5:p-BRCA1-C complex + H2O -> dNTP + 3' short overhanging ssDNA-DSBs:p-MRN:p-S1981,Ac-K3016-ATM:KAT5:BRCA1-C complex
Location: nucleoplasm
Catalyst: DNA DSBs:p-MRN:p-S1981,Ac-K3016-ATM:KAT5:p-BRCA1-C complex, DNA endonuclease activity (active unit: MRE11)
Where:
  dNTP = 2'-deoxyribonucleoside triphosphate
  3' short overhanging ssDNA-DSBs:p-MRN:p-S1981,Ac-K3016-ATM:KAT5:BRCA1-C complex = complex of 3' short overhanging ssDNA-DSBs:p-MRN:p-S1981,Ac-K3016-ATM:KAT5, BRCA1-C complex
  3' short overhanging ssDNA-DSBs:p-MRN:p-S1981,Ac-K3016-ATM:KAT5 = complex of 3' short overhanging ssDNA-DSBs:p-MRN, phospho-ATM, KAT5
  3' short overhanging ssDNA-DSBs:p-MRN = complex of 3' short overhanging ssDNA-DSBs, p-MRN
Evidence (PubMed): 17965729, 11139606, 9705271, 19357644, 11376695, 12152085
Next: step 9

(9) EXO1 or DNA2 in complex with BLM or WRN binds initially resected DNA DSBs along with BRIP1 recruitment
Equation: phospho-BRIP1 + EXO1,DNA2:BLM,WRN + 3' short overhanging ssDNA-DSBs:p-MRN:p-S1981,Ac-K3016-ATM:KAT5:BRCA1-C complex -> 3' short overhanging ssDNA-DSBs:p-MRN:p-S1981,Ac-K3016-ATM:KAT5:BRCA1-C complex:EXO1,DNA2:BLM,WRN:p-S990,Ac-K1249-BRIP1
Location: nucleoplasm
Where:
  phospho-BRIP1: with O-phospho-L-serine at 990, N6-acetyl-L-lysine at 1249
  EXO1,DNA2:BLM,WRN = any of DNA2:BLM:TOP3A:RMI1:RMI2, EXO1:BLM,WRN, DNA2:WRN
  DNA2:BLM:TOP3A:RMI1:RMI2 = complex of BLM:TOP3A:RMI1:RMI2, DNA2
  BLM:TOP3A:RMI1:RMI2 = complex of TOP3A, RMI1, RMI2, BLM
  EXO1:BLM,WRN = complex of BLM,WRN, EXO1
  BLM,WRN = any of BLM, WRN
  DNA2:WRN = complex of WRN, DNA2
  3' short overhanging ssDNA-DSBs:p-MRN:p-S1981,Ac-K3016-ATM:KAT5:BRCA1-C complex:EXO1,DNA2:BLM,WRN:p-S990,Ac-K1249-BRIP1 = complex of phospho-BRIP1, EXO1,DNA2:BLM,WRN, 3' short overhanging ssDNA-DSBs:p-MRN:p-S1981,Ac-K3016-ATM:KAT5:BRCA1-C complex
Evidence (PubMed): 21325134, 14576433, 25122754, 22024395, 22792074, 21240188, 18971343, 16153896, 11301010, 18805091, 21052091
Next: step 10

(10) Long-range resection of DNA DSBs by EXO1 or DNA2
Equation: 3' short overhanging ssDNA-DSBs:p-MRN:p-S1981,Ac-K3016-ATM:KAT5:BRCA1-C complex:EXO1,DNA2:BLM,WRN:p-S990,Ac-K1249-BRIP1 + H2O -> dNTP + 3' overhanging ssDNA-DSBs:p-MRN:p-S1981,Ac-K3016-ATM:KAT5:BRCA1-C complex:EXO1,DNA2:BLM,WRN:p-S990,Ac-K1249-BRIP1
Location: nucleoplasm
Catalyst: 3' short overhanging ssDNA-DSBs:p-MRN:p-S1981,Ac-K3016-ATM:KAT5:BRCA1-C complex:EXO1,DNA2:BLM,WRN:p-S990,Ac-K1249-BRIP1, DNA nuclease activity
Where:
  3' overhanging ssDNA-DSBs:p-MRN:p-S1981,Ac-K3016-ATM:KAT5:BRCA1-C complex:EXO1,DNA2:BLM,WRN:p-S990,Ac-K1249-BRIP1 = complex of phospho-BRIP1, EXO1,DNA2:BLM,WRN, 3' overhanging ssDNA-DSBs:p-MRN:p-S1981,Ac-K3016-ATM:KAT5, BRCA1-C complex
  3' overhanging ssDNA-DSBs:p-MRN:p-S1981,Ac-K3016-ATM:KAT5 = complex of 3' overhanging ssDNA-DSBs:p-MRN, phospho-ATM, KAT5
  3' overhanging ssDNA-DSBs:p-MRN = complex of 3' overhanging DNA at resected DSB ends, p-MRN
Evidence (PubMed): 21325134, 25122754, 18923075, 22792074, 21240188, 19419957, 22021381, 18971343, 16153896, 11301010, 18805091, 21052091
Next: step 12

(11) PPP4C:PPP4R2 dephosphorylates RPA2
Equation: H2O + p-RPA heterotrimer -> RPA heterotrimer + Pi
Location: nucleoplasm
Catalyst: PPP4C:PPP4R2, protein serine/threonine phosphatase activity (EC 3.1.3.16)
Where:
  p-RPA heterotrimer = complex of RPA1, phospho-RPA2, RPA3
  phospho-RPA2: with O-phospho-L-serine at 33
  RPA heterotrimer = complex of RPA2, RPA1, RPA3
  PPP4C:PPP4R2 = complex of PPP4R2, PPP4C
Evidence (PubMed): 20154705
Next: step 12

(12) Association of RPA complexes with ssDNA at resected DNA DSBs
Equation: RPA heterotrimer + 3' overhanging ssDNA-DSBs:p-MRN:p-S1981,Ac-K3016-ATM:KAT5:BRCA1-C complex:EXO1,DNA2:BLM,WRN:p-S990,Ac-K1249-BRIP1 -> RPA:3' overhanging ssDNA-DSBs:p-MRN:p-S1981,Ac-K3016-ATM:KAT5:BRCA1-C complex:EXO1,DNA2:BLM,WRN:p-S990,Ac-K1249-BRIP1
Location: nucleoplasm
Where:
  RPA:3' overhanging ssDNA-DSBs:p-MRN:p-S1981,Ac-K3016-ATM:KAT5:BRCA1-C complex:EXO1,DNA2:BLM,WRN:p-S990,Ac-K1249-BRIP1 = complex of RPA heterotrimer, 3' overhanging ssDNA-DSBs:p-MRN:p-S1981,Ac-K3016-ATM:KAT5:BRCA1-C complex:EXO1,DNA2:BLM,WRN:p-S990,Ac-K1249-BRIP1
Evidence (PubMed): 17965729, 18171670, 11080452
Next: step 13

(13) Binding of ATR:ATRIP to RPA at resected DNA DSBs
Equation: RPA:3' overhanging ssDNA-DSBs:p-MRN:p-S1981,Ac-K3016-ATM:KAT5:BRCA1-C complex:EXO1,DNA2:BLM,WRN:p-S990,Ac-K1249-BRIP1 + ATR:ATRIP -> ATR:ATRIP:RPA:3' overhanging ssDNA-DSBs:p-MRN:p-S1981,Ac-K3016-ATM:KAT5:BRCA1-C complex:EXO1,DNA2:BLM,WRN:p-S990,Ac-K1249-BRIP1
Location: nucleoplasm
Where:
  ATR:ATRIP = complex of ATR, ATRIP
  ATR:ATRIP:RPA:3' overhanging ssDNA-DSBs:p-MRN:p-S1981,Ac-K3016-ATM:KAT5:BRCA1-C complex:EXO1,DNA2:BLM,WRN:p-S990,Ac-K1249-BRIP1 = complex of RPA:3' overhanging ssDNA-DSBs:p-MRN:p-S1981,Ac-K3016-ATM:KAT5:BRCA1-C complex:EXO1,DNA2:BLM,WRN:p-S990,Ac-K1249-BRIP1, ATR:ATRIP
Evidence (PubMed): 16327781, 12791985
Next: step 14

(14) ATR activation at DNA DSBs
Equation: RHNO1 + ATR:ATRIP:RPA:3' overhanging ssDNA-DSBs:p-MRN:p-S1981,Ac-K3016-ATM:KAT5:BRCA1-C complex:EXO1,DNA2:BLM,WRN:p-S990,Ac-K1249-BRIP1 + RAD17:RFC + TOPBP1 + RAD9:HUS1:RAD1 -> ATR:ATRIP:RPA:3' overhanging ssDNA-DSBs:p-MRN:p-S1981,Ac-K3016-ATM:KAT5:BRCA1-C complex:EXO1,DNA2:BLM,WRN:p-S990,Ac-K1249-BRIP1:RAD17:RFC:RAD9:HUS1:RAD1:RHNO1:TOPBP1
Location: nucleoplasm
Where:
  RAD17:RFC = complex of RFC5, RFC3, RFC2, RAD17, RFC4
  RAD9:HUS1:RAD1 = complex of RAD1, RAD9, E1BG06
  RAD9 = any of RAD9A, RAD9B
  ATR:ATRIP:RPA:3' overhanging ssDNA-DSBs:p-MRN:p-S1981,Ac-K3016-ATM:KAT5:BRCA1-C complex:EXO1,DNA2:BLM,WRN:p-S990,Ac-K1249-BRIP1:RAD17:RFC:RAD9:HUS1:RAD1:RHNO1:TOPBP1 = complex of RHNO1, ATR:ATRIP:RPA:3' overhanging ssDNA-DSBs:p-MRN:p-S1981,Ac-K3016-ATM:KAT5:BRCA1-C complex:EXO1,DNA2:BLM,WRN:p-S990,Ac-K1249-BRIP1, RAD17:RFC, TOPBP1, RAD9:HUS1:RAD1
Evidence (PubMed): 21659603, 12578958, 23345434, 21263215, 16530042, 15189136, 21777809, 17575048
Next: step 15
Leads on, in another pathway, to: ATR phosphorylates TP53 (in Regulation of TP53 Activity through Phosphorylation)

(15) ATR phosphorylates RPA2
Equation: ATP + ATR:ATRIP:RPA:3' overhanging ssDNA-DSBs:p-MRN:p-S1981,Ac-K3016-ATM:KAT5:BRCA1-C complex:EXO1,DNA2:BLM,WRN:p-S990,Ac-K1249-BRIP1:RAD17:RFC:RAD9:HUS1:RAD1:RHNO1:TOPBP1 -> ATR:ATRIP:p-RPA:3' overhanging ssDNA-DSBs:p-MRN:p-S1981,Ac-K3016-ATM:KAT5:BRCA1-C complex:EXO1,DNA2:BLM,WRN:p-S990,Ac-K1249-BRIP1:RAD17:RFC:RAD9:HUS1:RAD1:RHNO1:TOPBP1 + ADP
Location: nucleoplasm
Catalyst: ATR:ATRIP:RPA:3' overhanging ssDNA-DSBs:p-MRN:p-S1981,Ac-K3016-ATM:KAT5:BRCA1-C complex:EXO1,DNA2:BLM,WRN:p-S990,Ac-K1249-BRIP1:RAD17:RFC:RAD9:HUS1:RAD1:RHNO1:TOPBP1, protein serine/threonine kinase activity (active unit: ATR:ATRIP) (EC 2.7.11.-)
Where:
  ATR:ATRIP:p-RPA:3' overhanging ssDNA-DSBs:p-MRN:p-S1981,Ac-K3016-ATM:KAT5:BRCA1-C complex:EXO1,DNA2:BLM,WRN:p-S990,Ac-K1249-BRIP1:RAD17:RFC:RAD9:HUS1:RAD1:RHNO1:TOPBP1 = complex of RHNO1, phospho-BRIP1, RAD17:RFC, TOPBP1, EXO1,DNA2:BLM,WRN, ATR:ATRIP:p-RPA:3' overhanging ssDNA-DSBs:p-MRN:p-S1981,Ac-K3016-ATM:KAT5:BRCA1-C complex, RAD9:HUS1:RAD1
  ATR:ATRIP:p-RPA:3' overhanging ssDNA-DSBs:p-MRN:p-S1981,Ac-K3016-ATM:KAT5:BRCA1-C complex = complex of ATR:ATRIP, p-RPA:3' overhanging ssDNA-DSBs:p-MRN:p-S1981,Ac-K3016-ATM:KAT5:BRCA1-C complex
  p-RPA:3' overhanging ssDNA-DSBs:p-MRN:p-S1981,Ac-K3016-ATM:KAT5:BRCA1-C complex = complex of 3' overhanging ssDNA-DSBs:p-MRN:p-S1981,Ac-K3016-ATM:KAT5, p-RPA heterotrimer, BRCA1-C complex
Evidence (PubMed): 22977173, 17928296, 25113031
Leads on, in another pathway, to: Association of RAD52 with the RPA complex at resected DNA DSBs (in HDR through Single Strand Annealing (SSA))

Members (98): A0A3Q1MEU7, A0A3Q1MNS5, A0A452DJK3, ABRAXAS1, ATM, ATR, ATRIP, BABAM1, BABAM2, BARD1, BLM, BRCA1, BRCC3, BRIP1, CCNA1, CCNA2, CDK2, DNA2, E1B7N8, E1B896, E1B975, E1BAA6, E1BDE9, E1BG06, E1BHL3, E1BL10, E1BL49, E1BM22, E1BPK0, EXO1, F1MJU1, F1N6G1, F2Z4E8, G3MWH4, G3MXG1, G3MXG7, G3MXL0, G3MXT2, G3MYB1, G3MZR4, G3N011, G3N080, G3N0F3, G3N0L9, G3N1G0, G3N1R5, G3N3L9, G5E6I9, G5E6T5, H2AC12, H2AC20, H2B, H2BC13, H2BC26, H3-4, H4C3, HERC2, KAT5, LOC107131750, MDC1, MRE11, NBN, NSD2, PIAS4, PPP4C, PPP4R2, RAD1, RAD17, RAD50, RAD9A, RAD9B, RBBP8, RFC2, RFC3, RFC4, RFC5, RHNO1, RMI1, RMI2, RNF168, RNF4, RNF8, RPA1, RPA2, RPA3, RPS27A, SIRT6, SUMO2, TOP3A, TOPBP1, TP53BP1, UBA52, UBB, UBC, UBE2I, UBE2N, UIMC1, WRN